One subsystem of Gut microbiome atlas model msp_0991, a genome-scale metabolic model of unclassified Bacteroidales (metagenomic species pangenome msp_0991): 3 reactions.
The model file names no subsystems; reactions are grouped by the subsystem or pathway that their identifiers have in BiGG, VMH, KEGG or MetaCyc, so a group may be only a fragment of its pathway.

reaction | equation | compartment | EC | gene rule | PMID
L-Glutamate racemase | L-Glutamate <=> D-Glutamate | cytosol | 5.1.1.3 | - | -
UDP-N-acetylmuramoyl-L-alanine:D-glutamate ligase(ADP-forming) | ATP + D-Glutamate + UDP-N-acetylmuramoyl-L-alanine => ADP + Phosphate + H+ + UDP-N-acetylmuramoyl-L-alanyl-D-glutamate | cytosol | 6.3.2.9 | - | -
UDP-N-acetylmuramate:L-alanine ligase (ADP-forming) | ATP + L-Alanine + UDP-MurNAc => ADP + Phosphate + H+ + UDP-N-acetylmuramoyl-L-alanine | cytosol | 6.3.2.8 | - | -

Subsystem: D-Glutamine and D-glutamate metabolism